Glyoxylate and dicarboxylate metabolism - Brachyspira hampsonii
KEGG pathway bhp00630
Organism: Brachyspira hampsonii (Prokaryotes > Bacteria > Spirochaetota > Brachyspira)
Derived from the reference map by orthology, which does not show that the pathway is active here.
Class: Metabolism > Carbohydrate metabolism

Reactions
  Acetyl-CoA => Acetoacetyl-CoA. 2 Acetyl-CoA <=> CoA + Acetoacetyl-CoA (R00238, EC 2.3.1.9). Catalysed by acetyl-CoA C-acetyltransferase: BHAMNSH16_06945, BHAMNSH16_12645.
  2-Phosphoglycolate => Glycolate. 2-Phosphoglycolate + H2O <=> Glycolate + Orthophosphate (R01334, EC 3.1.3.18). Catalysed by phosphoglycolate phosphatase: BHAMNSH16_11805, BHAMNSH16_13900.
  Hydrogen peroxide => Oxygen. 2 Hydrogen peroxide <=> Oxygen + 2 H2O (R00009, EC 1.11.1.6). Catalysed by catalase: BHAMNSH16_02550.
  Glyoxylate + L-Glutamate => 2-Oxoglutarate + Glycine. Glycine + 2-Oxoglutarate <=> Glyoxylate + L-Glutamate (R00372, EC 2.6.1.-). Catalysed by 2-aminoadipate transaminase: BHAMNSH16_02235.
  Glyoxylate => Glycine. L-Alanine + Glyoxylate <=> Pyruvate + Glycine (R00369, EC 2.6.1.-). Catalysed by 2-aminoadipate transaminase: BHAMNSH16_02235.
  Glycine => L-Serine. 5,10-Methylenetetrahydrofolate + Glycine + H2O <=> Tetrahydrofolate + L-Serine (R00945, EC 2.1.2.1). Catalysed by glycine hydroxymethyltransferase: glyA (BHAMNSH16_04270).
  Hydroxypyruvate => D-Glycerate. D-Glycerate + NAD+ <=> Hydroxypyruvate + NADH + H+ (R01388, EC 1.1.1.29). Catalysed by glycerate dehydrogenase: BHAMNSH16_08965.
  Glycolate <=> Glyoxylate. Glycolate + NAD+ <=> Glyoxylate + NADH + H+ (R00717, EC 1.1.1.29). Catalysed by glycerate dehydrogenase: BHAMNSH16_08965.
  L-Glutamate => L-Glutamine. ATP + L-Glutamate + Ammonia <=> ADP + Orthophosphate + L-Glutamine (R00253, EC 6.3.1.2). Catalysed by glutamine synthetase: BHAMNSH16_00120.
  D-Glycerate => 2-Phospho-D-glycerate. D-Glycerate + ATP <=> 2-Phospho-D-glycerate + ADP (R08572, EC 2.7.1.165). Catalysed by glycerate 2-kinase: BHAMNSH16_09315.
  4-Hydroxy-2-oxoglutarate <=> Pyruvate + Glyoxylate (R00470, EC 4.1.3.42). Catalysed by 2-dehydro-3-deoxyphosphogluconate aldolase / (4S)-4-hydroxy-2-oxoglutarate aldolase: BHAMNSH16_04920.
